Organism: Olea europaea

Inferred computationally, by protein orthology, from the curated rice pathway; names of forms and residue numbers follow that pathway's proteins.

Steps (the source gives no order; links and order are inferred where one step's product is used by another):

Step 1: Sedoheptulose-bisphosphatase
H2O + D-sedoheptulose-1,7-bisphosphate → Pi + D-sedoheptulose-7-phosphate
Takes place in: plastid stroma
Enzyme or catalyst: Homologues of Fructose-1,6-bisphosphatase (LOC_Os04g16680), sedoheptulose-bisphosphatase activity (EC 3.1.3.37)
Where:
  D-sedoheptulose-1,7-bisphosphate = sedoheptulose 1,7-bisphosphate(4-)
  D-sedoheptulose-7-phosphate = sedoheptulose 7-phosphate(2-)
  Homologues of Fructose-1,6-bisphosphatase (LOC_Os04g16680) = any of OE9A027453, OE9A083015, OE9A008493, OE9A115672
Next: step 2

Step 2: Transketolase
D-glyceraldehyde-3-phosphate + D-sedoheptulose-7-phosphate → D-ribose-5-phosphate + D-xylulose-5-phosphate
Takes place in: plastid stroma
Enzyme or catalyst: Homologues of transketolase (LOC_OS06G04270.1), transketolase activity (EC 2.2.1.1)
Where:
  D-glyceraldehyde-3-phosphate = glyceraldehyde 3-phosphate
  D-ribose-5-phosphate = aldehydo-D-ribose 5-phosphate
  Homologues of transketolase (LOC_OS06G04270.1) = any of OE9A066846, OE9A095974
Next: step 12, step 3

Step 3: Ribose 5-phosphate epimerase
D-ribose-5-phosphate → D-ribulose-5-phosphate
Takes place in: plastid stroma
Enzyme or catalyst: Ribose-5-phosphate isomerase, ribose-5-phosphate isomerase activity (EC 5.3.1.6)
Where:
  Ribose-5-phosphate isomerase = any of OE9A074262, Homologues of ribose-5-phosphate isomerase A (LOC_OS07G08030.1), Homologues of ribose-5-phosphate isomerase A (LOC_OS04G24140.1)
  Homologues of ribose-5-phosphate isomerase A (LOC_OS07G08030.1) = any of OE9A060310, OE9A003674
  Homologues of ribose-5-phosphate isomerase A (LOC_OS04G24140.1) = any of OE9A103694, OE9A065392, OE9A054533
Next: step 4

Step 4: Phosphoribulokinase
D-ribulose-5-phosphate + ATP → D-ribulose-1,5-bisphosphate + ADP
Takes place in: plastid stroma
Enzyme or catalyst: Homologues of phosphoribulokinase/Uridine kinase family protein (LOC_OS02G47020.1), phosphoribulokinase activity (EC 2.7.1.19)
Where:
  D-ribulose-1,5-bisphosphate = D-ribose 1,5-bisphosphate
  Homologues of phosphoribulokinase/Uridine kinase family protein (LOC_OS02G47020.1) = any of OE9A034571, OE9A092698
Next: step 5

Step 5: Ribulose-bisphosphate carboxylase
D-ribulose-1,5-bisphosphate + CO2 + H2O → 3PG + H+
Takes place in: plastid stroma
Enzyme or catalyst: Homologues of ribulose bisphosphate carboxylase small chain (LOC_OS12G17600.1), ribulose-bisphosphate carboxylase activity (EC 4.1.1.39)
Where:
  3PG = 3-phosphonato-D-glycerate(3-)
  Homologues of ribulose bisphosphate carboxylase small chain (LOC_OS12G17600.1) = any of OE9A011790, OE9A082796, OE9A080904
Next: step 6

Step 6: 1,3-bisphospho-D-glycerate + ADP <=> 3-phosphoglycerate + ATP
3PG + ATP → ADP + 1,3-Bisphospho-D-glycerate
Takes place in: plastid stroma
Enzyme or catalyst: Homologues of phosphoglycerate kinase (LOC_Os01g58610), phosphoglycerate kinase activity (EC 2.7.2.3)
Where:
  1,3-Bisphospho-D-glycerate = 3-phosphonato-D-glyceroyl phosphate(4-)
  Homologues of phosphoglycerate kinase (LOC_Os01g58610) = any of OE9A056314, OE9A007745
Follows, from another pathway: D-glyceraldehyde 3-phosphate + NAD+ + orthophosphate <=> 1,3-bisphospho-D-glycerate + NADH + H+ [cytosol]
Next: step 7

Step 7: Glyceraldehyde-3-phosphate dehydrogenase (NAD(P)) (phosphorylating)
1,3-Bisphospho-D-glycerate + NAD(P)H → D-glyceraldehyde-3-phosphate + NAD(P)+ + Pi
Takes place in: plastid stroma
Enzyme or catalyst: Homologues of GAPA (LOC_OS04G38600.1), glyceraldehyde-3-phosphate dehydrogenase (phosphorylating, [NAD(P)+] ) activity (EC 1.2.1.59)
Where:
  NAD(P)H = any of NADH, NADPH
  NAD(P)+ = any of NAD+, NADP+
  Homologues of GAPA (LOC_OS04G38600.1) = any of OE9A056022, OE9A004414
Next: step 2, step 8, step 9, step 11

Step 8: D-glyceraldehyde 3-phosphate <=> dihydroxyacetone phosphate
D-glyceraldehyde-3-phosphate → DHAP
Takes place in: plastid stroma
Enzyme or catalyst: Triosephosphate isomerase, triose-phosphate isomerase activity (EC 5.3.1.1)
Where:
  DHAP = glycerone phosphate(2-)
  Triosephosphate isomerase = any of Homologues of triosephosphate isomerase (LOC_OS09G36450.1), Homologues of Triosephosphate isomerase (LOC_Os01g62420)
  Homologues of triosephosphate isomerase (LOC_OS09G36450.1) = any of OE9A002083, OE9A077762, OE9A053216, OE9A090385
  Homologues of Triosephosphate isomerase (LOC_Os01g62420) = any of OE9A121597, OE9A013220, OE9A002002, OE9A062295
Follows, from another pathway: Fructose 1,6-bisphosphate <=> dihydroxyacetone phosphate + glyceraldehyde 3-phosphate [cytosol]
Next: step 9

Step 9: Fructose 1,6-bisphosphate <=> dihydroxyacetone phosphate + glyceraldehyde 3-phosphate
DHAP + D-glyceraldehyde-3-phosphate → D-Fructose 1,6-bisphosphate
Takes place in: plastid stroma
Enzyme or catalyst: fructose-bisphospate aldolase, fructose-bisphosphate aldolase activity (EC 4.1.2.13)
Where:
  D-Fructose 1,6-bisphosphate = beta-D-fructofuranose 1,6-bisphosphate(4-)
  fructose-bisphospate aldolase = any of OE9A090510, Homologues of Fructose-bisphosphate aldolase (LOC_Os01g02880 ), Homologues of Fructose-bisphosphate aldolase (LOC_Os06g40640), Homologues of fructose-bisphospate aldolase (LOC_OS01G67860.1), Homologues of fructose-bisphospate aldolase (LOC_OS05G33380.1)
  Homologues of Fructose-bisphosphate aldolase (LOC_Os01g02880 ) = any of OE9A116545, OE9A080385
  Homologues of Fructose-bisphosphate aldolase (LOC_Os06g40640) = any of OE9A015141, OE9A058150
  Homologues of fructose-bisphospate aldolase (LOC_OS01G67860.1) = any of OE9A093842, OE9A116538, OE9A031108, OE9A013240, OE9A046675, OE9A050954, OE9A031388
  Homologues of fructose-bisphospate aldolase (LOC_OS05G33380.1) = any of OE9A093842, OE9A116538, OE9A031108, OE9A013240, OE9A046675, OE9A050954
Follows, from another pathway: D-glyceraldehyde 3-phosphate + NAD+ + orthophosphate <=> 1,3-bisphospho-D-glycerate + NADH + H+ [cytosol]
Next: step 10

Step 10: Fructose-bisphosphatase
D-Fructose 1,6-bisphosphate + H2O → Fru(6)P + Pi
Takes place in: plastid stroma
Enzyme or catalyst: fructose-1,6-bisphosphatase, fructose 1,6-bisphosphate 1-phosphatase activity (EC 3.1.3.11)
Where:
  Fru(6)P = D-fructofuranose 6-phosphate(2-)
  fructose-1,6-bisphosphatase = any of Homologues of fructose-1,6-bisphosphatase (LOC_OS03G16050.1), Homologues of Fructose-1,6-bisphosphatase (LOC_Os06g45370)
  Homologues of fructose-1,6-bisphosphatase (LOC_OS03G16050.1) = any of OE9A066934, OE9A064961, OE9A061003, OE9A029885
  Homologues of Fructose-1,6-bisphosphatase (LOC_Os06g45370) = any of OE9A113233, OE9A064273, OE9A034655
Follows, from another pathway: Fructose 1,6-bisphosphate <=> dihydroxyacetone phosphate + glyceraldehyde 3-phosphate [cytosol]
Next: step 11

Step 11: Transketolase
Fru(6)P + D-glyceraldehyde-3-phosphate → D-xylulose-5-phosphate + D-erythrose-4-phosphate
Takes place in: plastid stroma
Enzyme or catalyst: Homologues of transketolase (LOC_OS06G04270.1), transketolase activity (EC 2.2.1.1)
Next: step 12

Step 12: ribulose phosphate 3-epimerase
D-xylulose-5-phosphate → D-ribulose-5-phosphate
Takes place in: plastid stroma
Enzyme or catalyst: ribulose-phosphate 3-epimerase, D-ribulose-phosphate 3-epimerase activity (EC 5.1.3.1)
Where:
  ribulose-phosphate 3-epimerase = any of Homologues of ribulose-phosphate 3-epimerase (LOC_OS09G32810.1), Homologues of ribulose-phosphate 3-epimerase (LOC_OS03G07300.1)
  Homologues of ribulose-phosphate 3-epimerase (LOC_OS09G32810.1) = any of OE9A054177, OE9A015030
  Homologues of ribulose-phosphate 3-epimerase (LOC_OS03G07300.1) = any of OE9A049379, OE9A004622, OE9A052859, OE9A082958
Next: step 4

Participating genes (54): OE9A002002, OE9A002083, OE9A003674, OE9A004414, OE9A004622, OE9A007745, OE9A008493, OE9A011790, OE9A013220, OE9A013240, OE9A015030, OE9A015141, OE9A027453, OE9A029885, OE9A031108, OE9A031388, OE9A034571, OE9A034655, OE9A046675, OE9A049379, OE9A050954, OE9A052859, OE9A053216, OE9A054177, OE9A054533, OE9A056022, OE9A056314, OE9A058150, OE9A060310, OE9A061003, OE9A062295, OE9A064273, OE9A064961, OE9A065392, OE9A066846, OE9A066934, OE9A074262, OE9A077762, OE9A080385, OE9A080904, OE9A082796, OE9A082958, OE9A083015, OE9A090385, OE9A090510, OE9A092698, OE9A093842, OE9A095974, OE9A103694, OE9A113233, OE9A115672, OE9A116538, OE9A116545, OE9A121597

These steps make up the pathway: Calvin cycle
Plant Reactome R-OEU-1119519; GO: reductive pentose-phosphate cycle (GO:0019253)

Parent pathway: Carbohydrate metabolism